# Multi-process regulation > Programmed Cell Death (PCD) system > vacuole-mediated cell death > cysteine proteinase (VPE)

Organism: Spirodela polyrhiza
Source: MapMan bin assignment (PLAZA 5.0)

Genes assigned to this bin (2):
- Spipo21G0028700
- Spipo1G0086800

Identifier: 27.2.4.1
Parent bin: Multi-process regulation > Programmed Cell Death (PCD) system > vacuole-mediated cell death
